Isoprenoid biosynthesis in Carboxydothermus hydrogenoformans Z-2901

Genome GCF_000012865.1 (Clostridia); 12 of 18 orthologous groups present.

- GlpA, Glycerol-3-phosphate dehydrogenase (COG0578; EC 1.1.5.3): CHY_RS08570 (WP_011344732.1, 528 aa)
- GpsA, Glycerol-3-phosphate dehydrogenase (COG0240; EC 1.1.1.94): CHY_RS08910 (WP_226986757.1, 333 aa)
- GldA, Glycerol dehydrogenase (COG0371; EC 1.1.1.6): CHY_RS11960 (WP_011345449.1, 349 aa)
- PksG, 3-hydroxy-3-methylglutaryl CoA synthase (COG3425; EC 2.3.3.10): CHY_RS08140 (WP_011344637.1, 335 aa)
- LldD, Isopentenyl-diphosphate delta-isomerase (COG1304; EC 5.3.3.2): CHY_RS01200 (WP_011343217.1, 340 aa), CHY_RS06130 (WP_011344229.1, 340 aa)
- Dxr, 1-deoxy-D-xylulose 5-phosphate reductoisomerase (COG0743; EC 1.1.1.267): CHY_RS08300 (WP_011344672.1, 384 aa)
- IspA, Geranylgeranyl pyrophosphate synthase (COG0142; EC 2.5.1.10): CHY_RS05600 (WP_226986728.1, 347 aa), CHY_RS09250 (WP_011344880.1, 295 aa)
- IspD, 2-C-methyl-D-erythritol 4-phosphate cytidylyltransferase (COG1211; EC 2.7.7.60): CHY_RS00855 (WP_011343138.1, 247 aa), CHY_RS10860 (WP_011345220.1, 233 aa)
- IspE, 4-diphosphocytidyl-2-C-methyl-D-erythritol 2-phosphate synthase (COG1947; EC 2.7.1.148): CHY_RS00845 (WP_011343136.1, 288 aa)
- IspF, 2-C-methyl-D-erythritol 2,4-cyclodiphosphate synthase (COG0245; EC 4.6.1.12): CHY_RS10855 (WP_028052845.1, 162 aa)
- IspG, 4-hydroxy-3-methylbut-2-enyl diphosphate synthase IspG/GcpE (COG0821; EC 1.17.7.1;EC 1.17.7.3): CHY_RS08290 (WP_011344670.1, 355 aa)
- IspH, 4-Hydroxy-3-methylbut-2-enyl diphosphate reductase IspH (COG0761; EC 1.17.7.4): CHY_RS08950 (WP_011344817.1, 653 aa)
Not found in this genome: DAK1 (COG2376), HMG1 (COG1257), ERG12 (COG1577), ERG8 (COG3890), MVD1 (COG3407), Idi (COG1443)
